A KEGG organism pathway
Organism: Cebus imitator (Panamanian white-faced capuchin) (Eukaryotes > Animals > Mammals > Primates)
Derived from the reference map by orthology, which does not show that the pathway is active here.

Reaction sequence 1 (genes listed for only part of it):
1) Heparan sulfate <=> (GlcA)2 (GlcN)1 (GlcNAc)1 (LIdoA)1 (S)4. Heparan sulfate + H2O <=> Heparan sulfate + G13034 (R07811, EC 3.2.1.166, 3.2.1.-). Catalysed by heparanase: HPSE (108305561); heparanase 2: HPSE2 (108285537).
2) (GlcA)2 (GlcN)1 (GlcNAc)1 (LIdoA)1 (S)4 => (GlcA)2 (GlcN)1 (GlcNAc)1 (LIdoA)1 (S)3. G13034 + H2O <=> G13035 + Sulfate (R07812, EC 3.1.6.13). Catalysed by iduronate 2-sulfatase: IDS (108297164).
3) (GlcA)2 (GlcN)1 (GlcNAc)1 (LIdoA)1 (S)3 => (GlcA)2 (GlcN)1 (GlcNAc)1 (S)3. G13035 + H2O <=> G13036 + L-Iduronic acid (R07813, EC 3.2.1.76). Catalysed by L-iduronidase: IDUA (108311550).
4) (GlcA)2 (GlcN)1 (GlcNAc)1 (S)3 => (GlcA)2 (GlcN)1 (GlcNAc)1 (S)2. G13036 + H2O <=> G13037 + Sulfate (R07814, EC 3.10.1.1). Catalysed by N-sulfoglucosamine sulfohydrolase: SGSH (108301712).
5) (GlcA)2 (GlcN)1 (GlcNAc)1 (S)2 => (GlcA)2 (GlcNAc)2 (S)2. Acetyl-CoA + G13037 <=> CoA + G13038 (R07815, EC 2.3.1.78). Catalysed by heparan-alpha-glucosaminide N-acetyltransferase: HGSNAT (108316202).
6) (GlcA)2 (GlcNAc)2 (S)2 => (GlcA)2 (GlcNAc)1 (S)2. G13038 + H2O <=> G13039 + N-Acetyl-D-glucosamine (R07816, EC 3.2.1.50). Catalysed by alpha-N-acetylglucosaminidase: NAGLU (108289818).
7) (GlcA)2 (GlcNAc)1 (S)2 => (GlcA)2 (GlcNAc)1 (S)1. Reaction R07817. No gene is listed for this step.
8) (GlcA)2 (GlcNAc)1 (S)1 => (GlcA)1 (GlcNAc)1 (S)1. G13040 + H2O <=> G09660 + D-Glucuronate (R07818, EC 3.2.1.31). Catalysed by beta-glucuronidase: GUSB (108290019).
9) (GlcA)1 (GlcNAc)1 (S)1 => (GlcA)1 (GlcNAc)1. G09660 + H2O <=> G02632 + Sulfate (R07819, EC 3.1.6.14). Catalysed by N-acetylglucosamine-6-sulfatase: GNS (108288396).

Reaction sequence 2 (genes listed for only part of it):
1) Keratan sulfate => (Gal)2 (GlcNAc)2 (S)3. Reaction R07805. No gene is listed for this step.
2) (Gal)2 (GlcNAc)2 (S)3 => (Gal)2 (GlcNAc)2 (S)2. G01945 + H2O <=> G01977 + Sulfate (R07806, EC 3.1.6.4). Catalysed by N-acetylgalactosamine-6-sulfatase: GALNS (108292811).
3) (Gal)2 (GlcNAc)2 (S)2 => (Gal)1 (GlcNAc)2 (S)2. G01977 + H2O <=> G13073 + D-Galactose (R07807, EC 3.2.1.23). Catalysed by beta-galactosidase: GLB1 (108299428).
4) (Gal)1 (GlcNAc)2 (S)2 => (Gal)1 (GlcNAc)2 (S)1. G13073 + H2O <=> G13074 + Sulfate (R07808, EC 3.1.6.14). Catalysed by N-acetylglucosamine-6-sulfatase: GNS.
5) (Gal)1 (GlcNAc)2 (S)1 => (Gal)1 (GlcNAc)1 (S)1. G13074 + H2O <=> G01391 + N-Acetyl-D-glucosamine (R07809, EC 3.2.1.52). Catalysed by hexosaminidase: HEXB (108303712), HEXA (108317524).
Alternative to steps 4-5: (Gal)1 (GlcNAc)2 (S)2 => (Gal)1 (GlcNAc)1 (S)1. G13073 + H2O <=> G01391 + N-Acetyl-D-glucosamine 6-sulfate (R07810, EC 3.2.1.52). Catalysed by hexosaminidase: HEXB, HEXA.

Reaction sequence 3 (genes listed for only part of it):
1) Dermatan sulfate => (GalNAc)2 (GlcA)1 (LIdoA)1 (S)3. Reaction R07820. No gene is listed for this step.
2) (GalNAc)2 (GlcA)1 (LIdoA)1 (S)3 => (GalNAc)2 (GlcA)1 (LIdoA)1 (S)2. G13041 + H2O <=> G13042 + Sulfate (R07821, EC 3.1.6.13). Catalysed by iduronate 2-sulfatase: IDS.
3) (GalNAc)2 (GlcA)1 (LIdoA)1 (S)2 => (GalNAc)2 (GlcA)1 (S)2. G13042 + H2O <=> G12336 + L-Iduronic acid (R07822, EC 3.2.1.76). Catalysed by L-iduronidase: IDUA.
4) (GalNAc)2 (GlcA)1 (S)2 => (GalNAc)2 (GlcA)1 (S)1. G12336 + H2O <=> G13043 + Sulfate (R07823, EC 3.1.6.12). Catalysed by arylsulfatase B: ARSB (108303775).
5) (GalNAc)2 (GlcA)1 (S)1 => DWA-2. G13043 + H2O <=> DWA-2 + N-Acetylgalactosamine (R07824, EC 3.2.1.35). Catalysed by hyaluronoglucosaminidase: HYAL2 (108285353), HYAL1 (108286477), HYAL3 (108287604), 108288649, 108288675, SPAM1 (108288676).

Further reactions:
(GalNAc)2 (GlcA)1 (S)2 => DWA-2. G12336 + H2O <=> DWA-2 + N-Acetylgalactosamine 4-sulfate (R07825, EC 3.2.1.35). Catalysed by hyaluronoglucosaminidase: HYAL2, HYAL1, HYAL3, 108288649, 108288675, SPAM1.
Hyaluronic acid => (GlcA)2 (GlcNAc)2. Hyaluronic acid + H2O <=> Hyaluronic acid + G00526 (R10905, EC 3.2.1.35). Catalysed by hyaluronoglucosaminidase: HYAL2, HYAL1, HYAL3, 108288649, 108288675, SPAM1.
(GlcA)2 (GlcNAc)2 => (GlcA)1 (GlcNAc)2. G00526 + H2O <=> G00711 + D-Glucuronate (R10830, EC 3.2.1.31). Catalysed by beta-glucuronidase: GUSB.

The pathway described above: Glycosaminoglycan degradation - Cebus imitator (Panamanian white-faced capuchin)
KEGG pathway cimi00531
Class: Metabolism > Glycan biosynthesis and metabolism

Modules complete in this genome:
Dermatan sulfate degradation (M00076)
Chondroitin sulfate degradation (M00077)
Heparan sulfate degradation (M00078)
Keratan sulfate degradation (M00079)
